A KEGG organism pathway
Organism: Simkania negevensis (Prokaryotes > Bacteria > Chlamydiota > Simkania)
The steps and any description are KEGG's general ones. This genome's genes are matched to them by orthology.

[Genes]
secY (SNE_A21100): preprotein translocase subunit secY [K03076]
SNE_A15180: putative uncharacterized protein [K03073]
secG (SNE_A08920): putative uncharacterized protein secG [K03075]
secDF (SNE_A21850): putative bifunctional preprotein translocase subunit SecD/SecF [K12257]
yajC (SNE_A03870): UPF0092 membrane protein CT_741 [K03210]
oxaA (SNE_A14330): inner membrane protein oxaA [K03217]
secA (SNE_A02070): protein translocase subunit secA [K03070; EC 7.4.2.8]
ffh (SNE_A07570): signal recognition particle protein [K03106; EC 3.6.5.4]
SNE_Am0020: bacterial signal recognition particle RNA [K01983]
ftsY (SNE_A16820): cell division protein ftsY [K03110]
lepB-A (SNE_A10070): putative signal peptidase I [K03100; EC 3.4.21.89]
lepB-B (SNE_A15950): putative signal peptidase I [K03100; EC 3.4.21.89]
lspA (SNE_A03570): lipoprotein signal peptidase [K03101; EC 3.4.23.36]

This pathway is Protein export - Simkania negevensis.
KEGG pathway sng03060
Class: Genetic Information Processing > Folding, sorting and degradation
